Fatty acid activation in Leptothrix cholodnii SP 6
Subsystem of EMBL GEMs Leptothrix cholodnii SP 6, a genome-scale metabolic model of Leptothrix cholodnii SP 6. It holds 3 reactions and 3 genes.
The model file names no subsystems; reactions are grouped by the subsystem or pathway that their identifiers have in BiGG, VMH, KEGG or MetaCyc, so a group may be only a fragment of its pathway.

reaction | equation | compartment | EC | gene rule | PMID
FACOAL160: Fatty acid  CoA ligase  hexadecanoate | ATP + CoA + Hexadecanoate (n-C16:0) -> AMP + Palmitoyl-CoA (n-C16:0CoA) + Diphosphate | cytosol | 6.2.1.3 | WP_012346324.1 or WP_012348439.1 or WP_012348591.1 | -
FACOAL161: Fatty acid  CoA ligase  hexadecenoate | ATP + CoA + Hexadecenoate (n-C16:1) -> AMP + Hexadecenoyl-CoA (n-C16:1CoA) + Diphosphate | cytosol | - | WP_012346324.1 or WP_012348591.1 | -
FACOAL181: Fatty acid  CoA ligase  octadecenoate | ATP + CoA + Octadecenoate (n-C18:1) -> AMP + Octadecenoyl-CoA (n-C18:1CoA) + Diphosphate | cytosol | - | WP_012346324.1 or WP_012348591.1 | -